Organism: Aspergillus versicolor CBS 583.65. Proteins placed by automatic annotation (unreviewed entries).

Other members. Genes: ASPVEDRAFT_133361 (A0A1L9PN12)

Pathway: protein lipoylation via exogenous pathway (protein modification) in Aspergillus versicolor CBS 583.65.
